Organism: Edhazardia aedis USNM 41457. Proteins placed by automatic annotation (unreviewed entries).

Member: very-long-chain (3R)-3-hydroxyacyl-CoA dehydratase (EC 4.2.1.134). Genes: EDEG_01929 (J8ZVS9)
  a very-long-chain (3R)-3-hydroxyacyl-CoA = a very-long-chain (2E)-enoyl-CoA + H2O [RHEA:45812]

Pathway: fatty acid biosynthesis (lipid metabolism) in Edhazardia aedis USNM 41457.
